# Carbon fixation in photosynthetic organisms - Mycolicibacterium mageritense
KEGG pathway mmat00710
Organism: Mycolicibacterium mageritense (Prokaryotes > Bacteria > Actinomycetota > Mycolicibacterium)
Genes are placed on KEGG's reference pathway by orthology. The organism may not use every step.
Class: Metabolism > Energy metabolism

Reductive pentose phosphate cycle (Calvin cycle) (module M00165, partly present)
(1) CO2 + D-Ribulose 1,5-bisphosphate => 3-Phospho-D-glycerate. D-Ribulose 1,5-bisphosphate + CO2 + H2O <=> 2 3-Phospho-D-glycerate (R00024, EC 4.1.1.39). Catalysed by ribulose-bisphosphate carboxylase large chain: cbbL (MMAGJ_36280); ribulose-bisphosphate carboxylase small chain: MMAGJ_36290.
(2) 3-Phospho-D-glycerate => 3-Phospho-D-glyceroyl phosphate. ATP + 3-Phospho-D-glycerate <=> ADP + 3-Phospho-D-glyceroyl phosphate (R01512, EC 2.7.2.3). Catalysed by phosphoglycerate kinase: pgk (MMAGJ_61050).
(3) 3-Phospho-D-glyceroyl phosphate => D-Glyceraldehyde 3-phosphate. D-Glyceraldehyde 3-phosphate + Orthophosphate + NAD+ <=> 3-Phospho-D-glyceroyl phosphate + NADH + H+ (R01061, EC 1.2.1.12). Catalysed by glyceraldehyde 3-phosphate dehydrogenase (phosphorylating): gapA_1 (MMAGJ_36670), gapA_2 (MMAGJ_61040).
(4) D-Glyceraldehyde 3-phosphate <=> Glycerone phosphate (R01015, EC 5.3.1.1). Catalysed by triosephosphate isomerase (TIM): MMAGJ_25160, tpiA (MMAGJ_61060).
(5) D-Glyceraldehyde 3-phosphate + Glycerone phosphate => D-Fructose 1,6-bisphosphate. D-Fructose 1,6-bisphosphate <=> Glycerone phosphate + D-Glyceraldehyde 3-phosphate (R01068, EC 4.1.2.13). Catalysed by fructose-bisphosphate aldolase, class I: fbaB (MMAGJ_36270), MMAGJ_65370; fructose-bisphosphate aldolase, class II: fbaA (MMAGJ_13330), MMAGJ_21340, fba (MMAGJ_73990).
(6) D-Fructose 1,6-bisphosphate => D-Fructose 6-phosphate. D-Fructose 1,6-bisphosphate + H2O <=> D-Fructose 6-phosphate + Orthophosphate (R00762, EC 3.1.3.11). Catalysed by fructose-1,6-bisphosphatase I / sedoheptulose-1,7-bisphosphatase: fbp (MMAGJ_36650); fructose-1,6-bisphosphatase II: glpX (MMAGJ_05750).
(7) D-Fructose 6-phosphate + D-Glyceraldehyde 3-phosphate <=> D-Erythrose 4-phosphate + D-Xylulose 5-phosphate (R01067, EC 2.2.1.1). Catalysed by transketolase: tkt_1 (MMAGJ_36230), MMAGJ_36840, MMAGJ_36850, tkt_2 (MMAGJ_61200), tktA (MMAGJ_74030).
(8) D-Erythrose 4-phosphate + Glycerone phosphate => Sedoheptulose 1,7-bisphosphate. Sedoheptulose 1,7-bisphosphate <=> Glycerone phosphate + D-Erythrose 4-phosphate (R01829, EC 4.1.2.13). Catalysed by fructose-bisphosphate aldolase, class I: fbaB, MMAGJ_65370; fructose-bisphosphate aldolase, class II: fbaA, MMAGJ_21340, fba.
(9) From the product of step 7: D-Erythrose 4-phosphate + D-Fructose 6-phosphate => Sedoheptulose 7-phosphate + D-Glyceraldehyde 3-phosphate. Sedoheptulose 7-phosphate + D-Glyceraldehyde 3-phosphate <=> D-Erythrose 4-phosphate + D-Fructose 6-phosphate (R08575, EC 2.2.1.2). Catalysed by transaldolase: tal_1 (MMAGJ_37020), tal_2 (MMAGJ_61190), talA (MMAGJ_74020).
(10) From the product of step 8: Sedoheptulose 1,7-bisphosphate => Sedoheptulose 7-phosphate. Sedoheptulose 1,7-bisphosphate + H2O <=> Sedoheptulose 7-phosphate + Orthophosphate (R01845, EC 3.1.3.11, 3.1.3.37). Catalysed by fructose-1,6-bisphosphatase I / sedoheptulose-1,7-bisphosphatase: fbp.
(11) Sedoheptulose 7-phosphate + D-Glyceraldehyde 3-phosphate <=> D-Ribose 5-phosphate + D-Xylulose 5-phosphate (R01641, EC 2.2.1.1). Catalysed by transketolase: tkt_1, MMAGJ_36840, MMAGJ_36850, tkt_2, tktA.
(12) D-Ribose 5-phosphate <=> D-Ribulose 5-phosphate (R01056, EC 5.3.1.6). Catalysed by ribose 5-phosphate isomerase B: derI1 (MMAGJ_63090), MMAGJ_74000, MMAGJ_77300.
(13) From the product of step 11: D-Xylulose 5-phosphate => D-Ribulose 5-phosphate. D-Ribulose 5-phosphate <=> D-Xylulose 5-phosphate (R01529, EC 5.1.3.1). Catalysed by ribulose-phosphate 3-epimerase: MMAGJ_36240, rpe_1 (MMAGJ_60790), MMAGJ_66340, rpe_2 (MMAGJ_74010).
(14) D-Ribulose 5-phosphate => D-Ribulose 1,5-bisphosphate. Reaction R01523. No gene is listed for this step.

Further reactions
Phosphoenolpyruvate => Oxaloacetate. Orthophosphate + Oxaloacetate <=> H2O + Phosphoenolpyruvate + CO2 (R00345, EC 4.1.1.31). Catalysed by phosphoenolpyruvate carboxylase: ppc (MMAGJ_61080).
